Lipoprotein biosynthesis (signal peptide cleavage) in Aeromicrobium marinum DSM 15272

Class: Protein modification. Proteins placed by automatic annotation (unreviewed entries).

Other members. Genes: lspA (HMPREF0063_11039, E2S953)
